Streptomycin biosynthesis - Thermococcus cleftensis
KEGG pathway thm00521
Organism: Thermococcus cleftensis (Prokaryotes > Archaea > Methanobacteriota > Thermococcus)
Genes are placed on KEGG's reference pathway by orthology. The organism may not use every step.
Class: Metabolism > Biosynthesis of other secondary metabolites

Streptomycin is an aminocyclitol-aminoglycoside antibiotic produced by Streptomyces griseus. Streptomycin consists of aminocyclitol (streptidine), 6-deoxyhexose (streptose), and N-methyl-L-glucosamine moieties, which are formed by independent biosynthetic pathways. All of the moieties are derived from D-glucose. The streptidine moiety is synthesized via myo-inositol, which is then oxidized at C-1 and transaminated to give scyllo-inosamine. After phosphorylation, the compound is transamidinated by arginine. The same procedure is repeated at the C-3 position. The streptose moiety is made from D-glucose via a dTDP-glucose pathway. The exact biosynthetic route for the N-methyl-L-glucosamine moiety is unknown, though the biosynthetic gene cluster have been proposed.

Reactions
- D-Glucose 1-phosphate => dTDP-glucose. dTTP + D-Glucose 1-phosphate <=> Diphosphate + dTDP-glucose (R02328, EC 2.7.7.24). Catalysed by glucose-1-phosphate thymidylyltransferase: CL1_0840; UDP-N-acetylglucosamine diphosphorylase / glucose-1-phosphate thymidylyltransferase / UDP-N-acetylgalactosamine diphosphorylase / glucosamine-1-phosphate N-acetyltransferase / galactosamine-1-phosphate N-acetyltransferase: CL1_0291.
- D-Glucose 1-phosphate <=> D-Glucose 6-phosphate (R08639, EC 5.4.2.2). Catalysed by phosphomannomutase / phosphoglucomutase: CL1_0467.
- D-Glucose 6-phosphate <=> 1D-myo-Inositol 3-phosphate (R07324, EC 5.5.1.4). Catalysed by myo-inositol-1-phosphate synthase: CL1_1474.
- 1D-myo-Inositol 3-phosphate => myo-Inositol. 1D-myo-Inositol 3-phosphate + H2O <=> myo-Inositol + Orthophosphate (R01187, EC 3.1.3.25). Catalysed by myo-inositol-1(or 4)-monophosphatase: CL1_1647.

Compounds on the reference map, across all species
D-Glucose; D-Glucose 6-phosphate; D-Glucose 1-phosphate; myo-Inositol; Streptomycin; dTDP-4-dehydro-beta-L-rhamnose; 2,4,6/3,5-Pentahydroxycyclohexanone; dTDP-glucose; Streptidine 6-phosphate; Streptomycin 6-phosphate; 1-Amino-1-deoxy-scyllo-inositol; Dihydrostreptomycin 6-phosphate; 1-Amino-1-deoxy-scyllo-inositol 4-phosphate; 1-Guanidino-1-deoxy-scyllo-inositol 4-phosphate; 1D-1-Guanidino-3-amino-1,3-dideoxy-scyllo-inositol; dTDP-L-rhamnose; dTDP-L-dihydrostreptose; 1D-myo-Inositol 3-phosphate; 1-Guanidino-1-deoxy-scyllo-inositol; 1D-1-Guanidino-1-deoxy-3-dehydro-scyllo-inositol; O-(1->4)-alpha-L-Dihydrostreptosyl-streptidine 6-phosphate; NDP-N-methyl-L-glucosamine; N1-Amidinostreptamine 6-phosphate; dTDP-4-oxo-6-deoxy-D-glucose
